Flp/Tad pili in Methanosphaerula palustris E1-9c

Genome GCF_000021965.1 (Euryarchaeota); 1 of 12 orthologous groups present.

- TadD, Flp/Tad pilus assembly pilotin TadD, contains TPR repeats (COG5010): MPAL_RS00380 (WP_012616787.1, 601 aa)
Not found in this genome: CpaA (COG4960), CpaB (COG3745), CpaC (COG4964), CpaE (COG4963), CpaF (COG4962), Flp (COG3847), RcpB (COG6008), TadB (COG4965), TadC (COG2064), TadE (COG4961), TadF (COG6007)
